Purine metabolism - Heliorestis convoluta
KEGG pathway hcv00230
Organism: Heliorestis convoluta (Prokaryotes > Bacteria > Clostridia > Heliorestis)
Genes are placed on KEGG's reference pathway by orthology. The organism may not use every step.
Class: Metabolism > Nucleotide metabolism

## De novo purine biosynthesis, PRPP + glutamine => IMP (module M00048, complete in this genome)
(1) 5-Phospho-alpha-D-ribose 1-diphosphate + L-Glutamine => 5-Phosphoribosylamine. 5-Phosphoribosylamine + Diphosphate + L-Glutamate <=> L-Glutamine + 5-Phospho-alpha-D-ribose 1-diphosphate + H2O (R01072, EC 2.4.2.14). Catalysed by amidophosphoribosyltransferase: purF (FTV88_0107).
(2) 5-Phosphoribosylamine => 5'-Phosphoribosylglycinamide. ATP + 5-Phosphoribosylamine + Glycine <=> ADP + Orthophosphate + 5'-Phosphoribosylglycinamide (R04144, EC 6.3.4.13). Catalysed by phosphoribosylamine---glycine ligase: purD (FTV88_0111).
(3) 5'-Phosphoribosylglycinamide => 5'-Phosphoribosyl-N-formylglycinamide. 10-Formyltetrahydrofolate + 5'-Phosphoribosylglycinamide <=> Tetrahydrofolate + 5'-Phosphoribosyl-N-formylglycinamide (R04325, EC 2.1.2.2). Catalysed by phosphoribosylglycinamide formyltransferase 1: purN (FTV88_0109).
(4) 5'-Phosphoribosyl-N-formylglycinamide => 2-(Formamido)-N1-(5'-phosphoribosyl)acetamidine. ATP + 5'-Phosphoribosyl-N-formylglycinamide + L-Glutamine + H2O <=> ADP + Orthophosphate + 2-(Formamido)-N1-(5'-phosphoribosyl)acetamidine + L-Glutamate (R04463, EC 6.3.5.3). Catalysed by phosphoribosylformylglycinamidine synthase: FTV88_1077; phosphoribosylformylglycinamidine synthase subunit PurS: purS (FTV88_0106).
(5) 2-(Formamido)-N1-(5'-phosphoribosyl)acetamidine => Aminoimidazole ribotide. ATP + 2-(Formamido)-N1-(5'-phosphoribosyl)acetamidine <=> ADP + Orthophosphate + Aminoimidazole ribotide (R04208, EC 6.3.3.1). Catalysed by phosphoribosylformylglycinamidine cyclo-ligase: purM (FTV88_0108).
(6) Aminoimidazole ribotide => 5-Carboxyamino-1-(5-phospho-D-ribosyl)imidazole. ATP + Aminoimidazole ribotide + HCO3- <=> ADP + Orthophosphate + 5-Carboxyamino-1-(5-phospho-D-ribosyl)imidazole (R07404, EC 6.3.4.18). Catalysed by 5-(carboxyamino)imidazole ribonucleotide synthase: purK (FTV88_0103).
(7) 5-Carboxyamino-1-(5-phospho-D-ribosyl)imidazole <=> 1-(5-Phospho-D-ribosyl)-5-amino-4-imidazolecarboxylate (R07405, EC 5.4.99.18). Catalysed by 5-(carboxyamino)imidazole ribonucleotide mutase: purE (FTV88_0102).
(8) 1-(5-Phospho-D-ribosyl)-5-amino-4-imidazolecarboxylate <=> 1-(5'-Phosphoribosyl)-5-amino-4-(N-succinocarboxamide)-imidazole. ATP + 1-(5-Phospho-D-ribosyl)-5-amino-4-imidazolecarboxylate + L-Aspartate <=> ADP + Orthophosphate + 1-(5'-Phosphoribosyl)-5-amino-4-(N-succinocarboxamide)-imidazole (R04591, EC 6.3.2.6). Catalysed by phosphoribosylaminoimidazole-succinocarboxamide synthase: FTV88_0105, FTV88_0440.
(9) 1-(5'-Phosphoribosyl)-5-amino-4-(N-succinocarboxamide)-imidazole <=> 1-(5'-Phosphoribosyl)-5-amino-4-imidazolecarboxamide. 1-(5'-Phosphoribosyl)-5-amino-4-(N-succinocarboxamide)-imidazole <=> Fumarate + 1-(5'-Phosphoribosyl)-5-amino-4-imidazolecarboxamide (R04559, EC 4.3.2.2). Catalysed by adenylosuccinate lyase: purB (FTV88_0104).
(10) 1-(5'-Phosphoribosyl)-5-amino-4-imidazolecarboxamide => 1-(5'-Phosphoribosyl)-5-formamido-4-imidazolecarboxamide. 10-Formyltetrahydrofolate + 1-(5'-Phosphoribosyl)-5-amino-4-imidazolecarboxamide <=> Tetrahydrofolate + 1-(5'-Phosphoribosyl)-5-formamido-4-imidazolecarboxamide (R04560, EC 2.1.2.3). Catalysed by phosphoribosylaminoimidazolecarboxamide formyltransferase / IMP cyclohydrolase: purH (FTV88_0110).
(11) 1-(5'-Phosphoribosyl)-5-formamido-4-imidazolecarboxamide <=> IMP. IMP + H2O <=> 1-(5'-Phosphoribosyl)-5-formamido-4-imidazolecarboxamide (R01127, EC 3.5.4.10). Catalysed by phosphoribosylaminoimidazolecarboxamide formyltransferase / IMP cyclohydrolase: purH.

## Guanine ribonucleotide biosynthesis, IMP => GDP,GTP (module M00050, complete in this genome)
(1) IMP => Xanthosine 5'-phosphate. IMP + NAD+ + H2O <=> Xanthosine 5'-phosphate + NADH + H+ (R01130, EC 1.1.1.205). Catalysed by IMP dehydrogenase: guaB (FTV88_0706).
(2) Xanthosine 5'-phosphate => GMP. ATP + Xanthosine 5'-phosphate + Ammonia <=> AMP + Diphosphate + GMP (R01230, EC 6.3.5.2). Catalysed by GMP synthase (glutamine-hydrolysing): FTV88_2970, guaA (FTV88_0473). Alternatively: ATP + Xanthosine 5'-phosphate + L-Glutamine + H2O <=> AMP + Diphosphate + GMP + L-Glutamate (R01231, EC 6.3.5.2). Catalysed by GMP synthase (glutamine-hydrolysing): FTV88_2970, guaA.
(3) GMP <=> GDP. ATP + GMP <=> ADP + GDP (R00332, EC 2.7.4.8). Catalysed by guanylate kinase: gmk (FTV88_1875).
(4) GDP <=> GTP. ATP + GDP <=> ADP + GTP (R00330, EC 2.7.4.6). Catalysed by nucleoside-diphosphate kinase: ndkB (FTV88_2652).

## Adenine ribonucleotide biosynthesis, IMP => ADP,ATP (module M00049, complete in this genome)
(1) IMP => N6-(1,2-Dicarboxyethyl)-AMP. GTP + IMP + L-Aspartate <=> GDP + Orthophosphate + N6-(1,2-Dicarboxyethyl)-AMP (R01135, EC 6.3.4.4). Catalysed by adenylosuccinate synthase: purA (FTV88_0904).
(2) N6-(1,2-Dicarboxyethyl)-AMP => AMP. N6-(1,2-Dicarboxyethyl)-AMP <=> Fumarate + AMP (R01083, EC 4.3.2.2). Catalysed by adenylosuccinate lyase: purB.
(3) AMP <=> ADP. ATP + AMP <=> 2 ADP (R00127, EC 2.7.4.3). Catalysed by adenylate kinase: adk (FTV88_3091).
(4) ADP <=> ATP. ATP + NDP <=> ADP + Nucleoside triphosphate (R00331, EC 2.7.4.6). Catalysed by nucleoside-diphosphate kinase: ndkB.

## Adenine ribonucleotide degradation, AMP => Urate (module M00958, partly present)
(1) AMP => IMP. Reaction R00181. No gene is listed for this step.
(2) IMP => Inosine. IMP + H2O <=> Inosine + Orthophosphate (R01126, EC 3.1.3.5). Catalysed by 5'/3'-nucleotidase: surE (FTV88_2169).
(3) From the substrate of step 1: AMP => Adenosine. AMP + H2O <=> Adenosine + Orthophosphate (R00183, EC 3.1.3.5). Catalysed by 5'/3'-nucleotidase: surE.
(4) Adenosine => Inosine. Adenosine + H2O <=> Inosine + Ammonia (R01560, EC 3.5.4.4). Catalysed by purine-nucleoside/S-methyl-5'-thioadenosine phosphorylase / adenosine deaminase: pgeF (FTV88_1834).
(5) Inosine <=> Hypoxanthine. Inosine + Orthophosphate <=> Hypoxanthine + alpha-D-Ribose 1-phosphate (R01863, EC 2.4.2.1). Catalysed by purine-nucleoside/S-methyl-5'-thioadenosine phosphorylase / adenosine deaminase: pgeF.
(6) Hypoxanthine => Xanthine. Reaction R01768 or R01769. No gene is listed for this step.
(7) Xanthine => Urate. Reaction R02103 or R02107. No gene is listed for this step.

## Guanine ribonucleotide degradation, GMP => Urate (module M00959, partly present)
(1) GMP => Guanosine. GMP + H2O <=> Guanosine + Orthophosphate (R01227, EC 3.1.3.5). Catalysed by 5'/3'-nucleotidase: surE.
(2) Guanosine <=> Guanine. Guanosine + Orthophosphate <=> Guanine + alpha-D-Ribose 1-phosphate (R02147, EC 2.4.2.1). Catalysed by purine-nucleoside/S-methyl-5'-thioadenosine phosphorylase / adenosine deaminase: pgeF.
(3) Guanine => Xanthine. Reaction R01676. No gene is listed for this step.
(4) Xanthine => Urate. Reaction R02103 or R02107. No gene is listed for this step.

## Further reactions
- D-Ribose 5-phosphate => 5-Phospho-alpha-D-ribose 1-diphosphate. ATP + D-Ribose 5-phosphate <=> AMP + 5-Phospho-alpha-D-ribose 1-diphosphate (R01049, EC 2.7.6.1). Catalysed by ribose-phosphate pyrophosphokinase: prs (FTV88_2607).
- Adenine => Hypoxanthine. Adenine + H2O <=> Hypoxanthine + Ammonia (R01244, EC 3.5.4.2). Catalysed by adenine deaminase: ade (FTV88_2916).
- Hypoxanthine => IMP. IMP + Diphosphate <=> Hypoxanthine + 5-Phospho-alpha-D-ribose 1-diphosphate (R01132, EC 2.4.2.8). Catalysed by hypoxanthine phosphoribosyltransferase: hpt (FTV88_0474).
- dAMP <=> dADP. ATP + dAMP <=> ADP + dADP (R01547, EC 2.7.4.3). Catalysed by adenylate kinase: adk.
- dADP <=> dATP. ATP + dADP <=> ADP + dATP (R01137, EC 2.7.4.6). Catalysed by nucleoside-diphosphate kinase: ndkB.
- dAMP <=> Deoxyadenosine. dAMP + H2O <=> Deoxyadenosine + Orthophosphate (R02088, EC 3.1.3.5). Catalysed by 5'/3'-nucleotidase: surE.
- Adenosine <=> Adenine. Adenosine + Orthophosphate <=> Adenine + alpha-D-Ribose 1-phosphate (R01561, EC 2.4.2.1). Catalysed by purine-nucleoside/S-methyl-5'-thioadenosine phosphorylase / adenosine deaminase: pgeF.
- Xanthine => Xanthosine 5'-phosphate. Xanthosine 5'-phosphate + Diphosphate <=> Xanthine + 5-Phospho-alpha-D-ribose 1-diphosphate (R02142, EC 2.4.2.8). Catalysed by hypoxanthine phosphoribosyltransferase: hpt.
- Xanthosine 5'-phosphate => Xanthosine. Xanthosine 5'-phosphate + H2O <=> Xanthosine + Orthophosphate (R02719, EC 3.1.3.5). Catalysed by 5'/3'-nucleotidase: surE.
- ATP => dATP. ATP + Formate <=> dATP + CO2 + H2O (R11634, EC 1.1.98.6). Catalysed by ribonucleoside-triphosphate reductase (formate): FTV88_1832, FTV88_1575.
- Guanine => GMP. GMP + Diphosphate <=> Guanine + 5-Phospho-alpha-D-ribose 1-diphosphate (R01229, EC 2.4.2.8). Catalysed by hypoxanthine phosphoribosyltransferase: hpt.
- dGDP <=> dGTP. ATP + dGDP <=> ADP + dGTP (R01857, EC 2.7.4.6). Catalysed by nucleoside-diphosphate kinase: ndkB.
- dGTP => dGMP. dGTP + H2O <=> dGMP + Diphosphate (R01855, EC 3.6.1.-). Catalysed by XTP/dITP diphosphohydrolase: rdgB (FTV88_3310).
- dGMP <=> Deoxyguanosine. dGMP + H2O <=> Deoxyguanosine + Orthophosphate (R01968, EC 3.1.3.5). Catalysed by 5'/3'-nucleotidase: surE.
- dGMP <=> dGDP. ATP + dGMP <=> ADP + dGDP (R02090, EC 2.7.4.8). Catalysed by guanylate kinase: gmk.
- N6-Succino-2-amino-2'-deoxyadenylate => dZMP. N6-Succino-2-amino-2'-deoxyadenylate <=> dZMP + Fumarate (R12851, EC 4.3.2.2). Catalysed by adenylosuccinate lyase: purB.
- dZMP => dZDP. dZMP + ATP <=> dZDP + ADP (R12852, EC 2.7.4.8). Catalysed by guanylate kinase: gmk.
- dZDP => dZTP. dZDP + ATP <=> dZTP + ADP (R12853, EC 2.7.4.6). Catalysed by nucleoside-diphosphate kinase: ndkB.
- dGTP => Deoxyguanosine. dGTP + H2O <=> Deoxyguanosine + Triphosphate (R01856, EC 3.1.5.1). Catalysed by dGTPase: FTV88_1953, FTV88_1690.
- GTP => Guanosine 3'-diphosphate 5'-triphosphate. ATP + GTP <=> AMP + Guanosine 3'-diphosphate 5'-triphosphate (R00429, EC 2.7.6.5). Catalysed by GTP diphosphokinase / guanosine-3',5'-bis(diphosphate) 3'-diphosphatase: FTV88_0521; GTP pyrophosphokinase: FTV88_2723.
- Guanosine 3'-diphosphate 5'-triphosphate <=> Guanosine 3',5'-bis(diphosphate). Guanosine 3'-diphosphate 5'-triphosphate + H2O <=> Guanosine 3',5'-bis(diphosphate) + Orthophosphate (R03409, EC 3.6.1.11, 3.6.1.40). Catalysed by exopolyphosphatase / guanosine-5'-triphosphate,3'-diphosphate pyrophosphatase: FTV88_2625, FTV88_0999.
- Guanosine 3',5'-bis(diphosphate) <=> GDP. Guanosine 3',5'-bis(diphosphate) + H2O <=> GDP + Diphosphate (R00336, EC 3.1.7.2). Catalysed by GTP diphosphokinase / guanosine-3',5'-bis(diphosphate) 3'-diphosphatase: FTV88_0521.
- GTP => dGTP. GTP + Formate <=> dGTP + CO2 + H2O (R11633, EC 1.1.98.6). Catalysed by ribonucleoside-triphosphate reductase (formate): FTV88_1832, FTV88_1575.
- IDP <=> ITP. ATP + IDP <=> ADP + ITP (R00722, EC 2.7.4.6). Catalysed by nucleoside-diphosphate kinase: ndkB.
- ITP => IMP. ITP + H2O <=> IMP + Diphosphate (R00720, EC 3.6.1.66). Catalysed by XTP/dITP diphosphohydrolase: rdgB.
- ADP-ribose => D-Ribose 5-phosphate. ADP-ribose + H2O <=> AMP + D-Ribose 5-phosphate (R01054, EC 3.6.1.13, 3.6.1.-). Catalysed by ADP-ribose diphosphatase: nudF (FTV88_0350).
- alpha-D-Ribose 1-phosphate <=> D-Ribose 5-phosphate (R01057, EC 5.4.2.7). Catalysed by phosphopentomutase: deoB (FTV88_0345).
- XTP => Xanthosine 5'-phosphate. XTP + H2O <=> Xanthosine 5'-phosphate + Diphosphate (R02720, EC 3.6.1.66). Catalysed by XTP/dITP diphosphohydrolase: rdgB.
- dIDP <=> dITP. ATP + dIDP <=> ADP + dITP (R03530, EC 2.7.4.6). Catalysed by nucleoside-diphosphate kinase: ndkB.
- dITP => 2'-Deoxyinosine 5'-phosphate. dITP + H2O <=> 2'-Deoxyinosine 5'-phosphate + Diphosphate (R03531, EC 3.6.1.66). Catalysed by XTP/dITP diphosphohydrolase: rdgB.
- 2',3'-Cyclic AMP => 3'-AMP. 2',3'-Cyclic AMP + H2O <=> 3'-AMP (R03537, EC 3.1.4.16). Catalysed by 2',3'-cyclic-nucleotide 2'-phosphodiesterase: FTV88_0733.
- 3'-AMP => Adenosine. 3'-AMP + H2O <=> Adenosine + Orthophosphate (R01562, EC 3.1.3.6). Catalysed by 5'/3'-nucleotidase: surE.
- 2',3'-Cyclic GMP => Guanosine 3'-phosphate. 2',3'-Cyclic GMP + H2O <=> Guanosine 3'-phosphate (R05135, EC 3.1.4.16). Catalysed by 2',3'-cyclic-nucleotide 2'-phosphodiesterase: FTV88_0733.
- Guanosine 3'-phosphate => Guanosine. Guanosine 3'-phosphate + H2O <=> Guanosine + Orthophosphate (R02148, EC 3.1.3.6). Catalysed by 5'/3'-nucleotidase: surE.
- Sulfate => Adenylyl sulfate. ATP + Sulfate <=> Diphosphate + Adenylyl sulfate (R00529, EC 2.7.7.4). Catalysed by sulfate adenylyltransferase: cysN (FTV88_1460).
- Adenylyl sulfate => 3'-Phosphoadenylyl sulfate. ATP + Adenylyl sulfate <=> ADP + 3'-Phosphoadenylyl sulfate (R00509, EC 2.7.1.25). Catalysed by adenylylsulfate kinase: cysC (FTV88_1458).

## Compounds on the reference map, across all species
ATP; ADP; CO2; Ammonia; AMP; GDP; Glycine; DNA; GTP; RNA; Glyoxylate; 3'-Phosphoadenylyl sulfate; Adenosine 3',5'-bisphosphate; Sulfate; L-Glutamine; ITP; Urea; IDP; D-Ribose 5-phosphate; 5-Phospho-alpha-D-ribose 1-diphosphate; IMP; dATP; GMP; Adenine; Carbamoyl phosphate; dADP; Oxalate; Adenosine; Adenylyl sulfate; Guanine; Hypoxanthine; dGTP; HCO3-; Inosine; ADP-ribose; Deoxyguanosine; dAMP; dGDP; dGMP; Urate; Xanthine; Guanosine; Allantoate; Deoxyadenosine; 3',5'-Cyclic AMP; (S)-Ureidoglycolate; alpha-D-Ribose 1-phosphate; Xanthosine 5'-phosphate; XTP; Oxalureate; 3',5'-Cyclic GMP; Guanosine 3',5'-bis(diphosphate); P1,P4-Bis(5'-adenosyl)tetraphosphate; P1,P4-Bis(5'-guanosyl) tetraphosphate; dIDP; dITP; 3'-AMP; Oxamate; Xanthosine; (S)-Ureidoglycine; (R)(-)-Allantoin; (S)-Allantoin; 2',3'-Cyclic AMP; N-Formiminoglycine; 5-Phosphoribosylamine; Aminoimidazole ribotide; Adenosine tetraphosphate; Inosine 5'-tetraphosphate; N6-(1,2-Dicarboxyethyl)-AMP; 5'-Phosphoribosylglycinamide; 5-Amino-4-imidazolecarboxyamide; 5'-Phosphoribosyl-N-formylglycinamide; P1,P4-Bis(5'-xanthosyl) tetraphosphate; Guanosine 3'-diphosphate 5'-triphosphate; 2-(Formamido)-N1-(5'-phosphoribosyl)acetamidine; 1-(5'-Phosphoribosyl)-5-amino-4-imidazolecarboxamide; 1-(5'-Phosphoribosyl)-5-formamido-4-imidazolecarboxamide; 1-(5-Phospho-D-ribosyl)-5-amino-4-imidazolecarboxylate; 1-(5'-Phosphoribosyl)-5-amino-4-(N-succinocarboxamide)-imidazole; 5-Aminoimidazole; Deoxyinosine; Urate-3-ribonucleoside; 5-Ureido-4-imidazole carboxylate; 5-Amino-4-imidazole carboxylate; Acetyl adenylate; Guanosine 3'-phosphate; 2',3'-Cyclic GMP; Imidazolone; 2'-Deoxyinosine 5'-phosphate; P1,P3-Bis(5'-adenosyl) triphosphate; 5'-Benzoylphosphoadenosine; 5'-Butyrylphosphoinosine; 5-Hydroxyisourate; 5-Hydroxy-2-oxo-4-ureido-2,5-dihydro-1H-imidazole-5-carboxylate; 5-Carboxyamino-1-(5-phospho-D-ribosyl)imidazole; N6-Succino-2-amino-2'-deoxyadenylate; dZMP; dZDP; dZTP; 8-Hydroxyadenine; 2,8-Dihydroxyadenine

## Modules complete in this genome
- De novo purine biosynthesis, PRPP + glutamine => IMP (M00048)
- Adenine ribonucleotide biosynthesis, IMP => ADP,ATP (M00049)
- Guanine ribonucleotide biosynthesis, IMP => GDP,GTP (M00050)
- PRPP biosynthesis, ribose-5P => PRPP (M00005)

## Related pathways
- Pentose phosphate pathway; Arginine biosynthesis; Alanine, aspartate and glutamate metabolism; Glycine, serine and threonine metabolism; Histidine metabolism; Glyoxylate and dicarboxylate metabolism; Thiamine metabolism; Riboflavin metabolism; Folate biosynthesis
